Organism: Triticum turgidum
Source: MapMan bin assignment (PLAZA 5.0)

Phosphatidate (56):
TRITD1Av1G015610, TRITD1Av1G084150, TRITD1Av1G110230, TRITD1Av1G128090, TRITD1Av1G151290, TRITD1Av1G173040, TRITD1Av1G187100, TRITD1Av1G190410, TRITD1Bv1G074550, TRITD1Bv1G108420, TRITD1Bv1G123490, TRITD1Bv1G140380, TRITD1Bv1G175760, TRITD2Av1G085490, TRITD2Av1G280650, TRITD2Bv1G051220, TRITD2Bv1G091010, TRITD2Bv1G246180, TRITD3Av1G058320, TRITD3Av1G151400, TRITD3Av1G201770, TRITD3Av1G204990, TRITD3Av1G209200, TRITD3Av1G263380, TRITD3Bv1G065360,
TRITD3Bv1G133930, TRITD3Bv1G178550, TRITD3Bv1G185630, TRITD3Bv1G257760, TRITD4Av1G005130, TRITD4Av1G006510, TRITD4Av1G134920, TRITD4Av1G183450, TRITD4Bv1G022320, TRITD4Bv1G064690, TRITD4Bv1G168900, TRITD5Av1G039800, TRITD5Av1G046190, TRITD5Av1G057910, TRITD5Av1G066050, TRITD5Bv1G037050, TRITD5Bv1G043300, TRITD5Bv1G051590, TRITD5Bv1G058150, TRITD5Bv1G237900, TRITD6Av1G007190, TRITD6Av1G206870, TRITD6Bv1G010220, TRITD6Bv1G010390, TRITD6Bv1G203400,
TRITD6Bv1G218450, TRITD7Av1G148100, TRITD7Av1G210410, TRITD7Bv1G101530, TRITD7Bv1G162760, TRITD7Bv1G215700

Diacylglycerol (23):
TRITD3Bv1G141230, TRITD1Bv1G203160, TRITD6Bv1G159330, TRITD1Av1G218140, TRITD4Bv1G125610, TRITD4Av1G243030, TRITD5Av1G131390, TRITD3Av1G173740, TRITD6Av1G171830, TRITD3Av1G012900, TRITD3Av1G162920, TRITD3Bv1G015540, TRITD6Av1G157660, TRITD2Av1G266330, TRITD6Bv1G144240, TRITD5Bv1G110610, TRITD7Av1G176070, TRITD3Bv1G154520, TRITD6Av1G171960, TRITD2Av1G237730, TRITD7Bv1G137570, TRITD4Av1G050940, TRITD5Bv1G247150

Triacylglycerol (11):
TRITD6Bv1G163510 TRITD7Av1G194870 TRITD1Bv1G067280 TRITD7Av1G081490 TRITD5Bv1G125870 TRITD7Bv1G150730 TRITD1Av1G029490 TRITD7Bv1G057060 TRITD4Av1G255790 TRITD1Av1G059820 TRITD6Av1G175080

Phosphatidylethanolamine (32):
PSD2, TRITD1Av1G126080, TRITD1Av1G145250, TRITD1Bv1G121900, TRITD1Bv1G137110, TRITD2Av1G182480, TRITD2Av1G279530, TRITD2Bv1G149630, TRITD2Bv1G244750, TRITD3Av1G115690, TRITD3Av1G223170, TRITD3Av1G277820, TRITD3Av1G278210, TRITD3Bv1G206770, TRITD4Av1G155000, TRITD4Av1G217890, TRITD4Bv1G051260, TRITD4Bv1G202200, TRITD5Av1G109910, TRITD5Av1G253520, TRITD5Bv1G091740, TRITD5Bv1G115620, TRITD5Bv1G128440, TRITD5Bv1G151220, TRITD6Av1G017800,
TRITD6Av1G177120, TRITD6Bv1G025800, TRITD6Bv1G165560, TRITD7Av1G052970, TRITD7Av1G218870, TRITD7Bv1G027510, TRITD7Bv1G168140

Phosphatidylcholine (28):
TRITD7Av1G204340, TRITD6Av1G163650, TRITD3Bv1G153520, TRITD1Av1G206570, TRITD7Bv1G198780, TRITD6Bv1G149220, TRITD6Bv1G025800, TRITD3Bv1G169760, TRITD1Av1G203800, TRITD7Av1G250820, TRITD3Av1G172920, TRITD3Bv1G144100, TRITD1Bv1G199150, TRITD3Av1G163300, TRITD7Av1G037060, TRITD3Bv1G169780, TRITD3Av1G140140, TRITD3Av1G186890, TRITD7Bv1G027510, TRITD1Bv1G124450, TRITD6Av1G017800, TRITD1Av1G128940, TRITD3Bv1G045960, TRITD6Bv1G068750, TRITD7Av1G052970,
TRITD6Av1G059910, TRITD3Av1G036930, TRITD1Bv1G202230

Phosphatidylserine (3):
TRITD1Bv1G206070, TRITD3Av1G001090, TRITD1Av1G216260

Phosphatidylglycerol (13):
TRITD4Bv1G123970, TRITD3Av1G203570, TRITD3Bv1G164900, TRITD1Av1G004050, TRITD3Bv1G173600, TRITD7Av1G031090, TRITD3Av1G183460, TRITD1Bv1G134360, TRITD4Av1G048550, TRITD7Bv1G001850, TRITD3Bv1G183780, TRITD3Av1G191050, TRITD1Av1G140810

Cardiolipin (5):
TRITD3Av1G203160 TRITD3Bv1G183170 TRITD5Av1G177270 TRITD5Av1G187780 TRITD5Bv1G166510

MapMan bin: Lipid metabolism > glycerolipid biosynthesis
Identifier: 5.2
Parent bin: Lipid metabolism
Child terms with annotated genes: Lipid metabolism > glycerolipid biosynthesis > phosphatidate (56); Lipid metabolism > glycerolipid biosynthesis > diacylglycerol (23); Lipid metabolism > glycerolipid biosynthesis > triacylglycerol (11); Lipid metabolism > glycerolipid biosynthesis > phosphatidylethanolamine (32); Lipid metabolism > glycerolipid biosynthesis > phosphatidylcholine (28); Lipid metabolism > glycerolipid biosynthesis > phosphatidylserine (3); Lipid metabolism > glycerolipid biosynthesis > phosphatidylglycerol (13); Lipid metabolism > glycerolipid biosynthesis > cardiolipin (5)
